Pyruvate metabolism - Mannheimia succiniciproducens
KEGG pathway msu00620
Organism: Mannheimia succiniciproducens (Prokaryotes > Bacteria > other Gammaproteobacteria > Basfia)
Projected from a reference pathway through KEGG orthologs, so not all of it need apply to this organism.
Class: Metabolism > Carbohydrate metabolism

[Pyruvate oxidation, pyruvate => acetyl-CoA (module M00307, complete in this genome)]
1) Pyruvate + Thiamin diphosphate => 2-(alpha-Hydroxyethyl)thiamine diphosphate. Pyruvate + Thiamin diphosphate <=> 2-(alpha-Hydroxyethyl)thiamine diphosphate + CO2 (R00014, EC 1.2.4.1). Catalysed by pyruvate dehydrogenase E1 component: aceE (MS1336).
2) 2-(alpha-Hydroxyethyl)thiamine diphosphate + Enzyme N6-(lipoyl)lysine <=> [Dihydrolipoyllysine-residue acetyltransferase] S-acetyldihydrolipoyllysine + Thiamin diphosphate (R03270, EC 1.2.4.1). Catalysed by pyruvate dehydrogenase E1 component: aceE.
3) [Dihydrolipoyllysine-residue acetyltransferase] S-acetyldihydrolipoyllysine <=> Acetyl-CoA + Enzyme N6-(dihydrolipoyl)lysine. Acetyl-CoA + Enzyme N6-(dihydrolipoyl)lysine <=> CoA + [Dihydrolipoyllysine-residue acetyltransferase] S-acetyldihydrolipoyllysine (R02569, EC 2.3.1.12). Catalysed by pyruvate dehydrogenase E2 component (dihydrolipoyllysine-residue acetyltransferase): aceF (MS1335).
- Alternative to steps 1-3: Pyruvate => Acetyl-CoA. Pyruvate + CoA + NAD+ <=> Acetyl-CoA + CO2 + NADH + H+ (R00209, EC 1.2.1.104). Catalysed by pyruvate dehydrogenase E1 component: aceE; dihydrolipoyl dehydrogenase: lpd (MS1334); pyruvate dehydrogenase E2 component (dihydrolipoyllysine-residue acetyltransferase): aceF.
4) Enzyme N6-(dihydrolipoyl)lysine <=> Enzyme N6-(lipoyl)lysine. Enzyme N6-(dihydrolipoyl)lysine + NAD+ <=> Enzyme N6-(lipoyl)lysine + NADH + H+ (R07618, EC 1.8.1.4). Catalysed by dihydrolipoyl dehydrogenase: lpd.

[Phosphate acetyltransferase-acetate kinase pathway, acetyl-CoA => acetate (module M00579, complete in this genome)]
1) Acetyl-CoA <=> Acetyl phosphate. Acetyl-CoA + Orthophosphate <=> CoA + Acetyl phosphate (R00230, EC 2.3.1.8). Catalysed by phosphate acetyltransferase: pta (MS0998).
2) Acetyl phosphate <=> Acetate. ATP + Acetate <=> ADP + Acetyl phosphate (R00315, EC 2.7.2.1). Catalysed by acetate kinase: ackA (MS0999).

[CAM (Crassulacean acid metabolism), dark (module M00168, complete in this genome)]
1) Phosphoenolpyruvate + CO2 => Oxaloacetate. Orthophosphate + Oxaloacetate <=> H2O + Phosphoenolpyruvate + CO2 (R00345, EC 4.1.1.31). Catalysed by phosphoenolpyruvate carboxylase: ppc (MS1017).
2) Oxaloacetate <=> (S)-Malate. (S)-Malate + NAD+ <=> Oxaloacetate + NADH + H+ (R00342, EC 1.1.1.37). Catalysed by malate dehydrogenase: mdh (MS1266).

[Further reactions]
- (S)-Malate <=> Pyruvate + CO2. (S)-Malate + NADP+ <=> Pyruvate + CO2 + NADPH + H+ (R00216, EC 1.1.1.40). Catalysed by malate dehydrogenase (oxaloacetate-decarboxylating)(NADP+): sfcA (MS0390).
- Phosphoenolpyruvate => Pyruvate. ATP + Pyruvate <=> ADP + Phosphoenolpyruvate (R00200, EC 2.7.1.40). Catalysed by pyruvate kinase: pykF (MS1197).
- Acetyl phosphate => Acetate. Acetyl phosphate + H2O <=> Acetate + Orthophosphate (R00317, EC 3.6.1.7). Catalysed by acylphosphatase: acyP (MS0845).
- Acetyl-CoA + Formate <=> Pyruvate. Acetyl-CoA + Formate <=> CoA + Pyruvate (R00212, EC 2.3.1.54). Catalysed by formate C-acetyltransferase: pflD (MS0401).
- Acetyl-CoA => Malonyl-CoA. ATP + Acetyl-CoA + HCO3- <=> ADP + Orthophosphate + Malonyl-CoA (R00742, EC 6.4.1.2). Catalysed by acetyl-CoA carboxylase, biotin carboxylase subunit: accC (MS1788); acetyl-CoA carboxylase carboxyl transferase subunit alpha: accA (MS0768); acetyl-CoA carboxylase carboxyl transferase subunit beta: accD (MS1174); acetyl-CoA carboxylase biotin carboxyl carrier protein: accB (MS1789).
- Acetyl-CoA => alpha-Isopropylmalate. alpha-Isopropylmalate + CoA <=> Acetyl-CoA + 3-Methyl-2-oxobutanoic acid + H2O (R01213, EC 2.3.3.13). Catalysed by 2-isopropylmalate synthase: leuA (MS0599).
- (R)-Lactate <=> Pyruvate. (R)-Lactate + NAD+ <=> Pyruvate + NADH + H+ (R00704, EC 1.1.1.28). Catalysed by D-lactate dehydrogenase: ldhA (MS2079).
- Oxaloacetate <=> Phosphoenolpyruvate. ATP + Oxaloacetate <=> ADP + Phosphoenolpyruvate + CO2 (R00341, EC 4.1.1.49). Catalysed by phosphoenolpyruvate carboxykinase (ATP): pckA (MS2293).
- Phosphoenolpyruvate => Pyruvate. Nucleoside triphosphate + Pyruvate <=> NDP + Phosphoenolpyruvate (R02320, EC 2.7.1.40). Catalysed by pyruvate kinase: pykF.
- Oxaloacetate => Pyruvate. Oxaloacetate + 2 Sodium cation <=> Pyruvate + CO2 + 2 Sodium cation (R12212, EC 7.2.4.2). Catalysed by oxaloacetate decarboxylase (Na+ extruding) subunit alpha: oadA (MS0039); oxaloacetate decarboxylase (Na+ extruding) subunit gamma: oadG (MS0040); carboxybiotin decarboxylase: oadB (MS0038).
- (S)-Malate <=> Fumarate. (S)-Malate <=> Fumarate + H2O (R01082, EC 4.2.1.2). Catalysed by fumarate hydratase, class II: fumC (MS0760).
- Fumarate => Succinate. Quinone + Succinate <=> Hydroquinone + Fumarate (R02164, EC 1.3.5.1). Catalysed by succinate dehydrogenase flavoprotein subunit: sdhA (MS1652); succinate dehydrogenase iron-sulfur subunit: frdB (MS1653); succinate dehydrogenase subunit C: frdC (MS1654); succinate dehydrogenase subunit D: frdD (MS1655).
- Acetaldehyde <=> Acetyl-CoA. Acetaldehyde + CoA + NAD+ <=> Acetyl-CoA + NADH + H+ (R00228, EC 1.2.1.10). Catalysed by acetaldehyde dehydrogenase / alcohol dehydrogenase: eutG (MS2190).
- Acetaldehyde <=> Acetate. Acetaldehyde + NAD+ + H2O <=> Acetate + NADH + H+ (R00710, EC 1.2.1.3). Catalysed by aldehyde dehydrogenase (NAD+): putA (MS1551), putA (MS2132).
- Ethanol <=> Acetaldehyde. Ethanol + NAD+ <=> Acetaldehyde + NADH + H+ (R00754, EC 1.1.1.1). Catalysed by S-(hydroxymethyl)glutathione dehydrogenase / alcohol dehydrogenase: adhC (MS1386); acetaldehyde dehydrogenase / alcohol dehydrogenase: eutG; alcohol dehydrogenase: eutG (MS1802).
- (R)-S-Lactoylglutathione => (R)-Lactate. (R)-S-Lactoylglutathione + H2O <=> Glutathione + (R)-Lactate (R01736, EC 3.1.2.6). Catalysed by hydroxyacylglutathione hydrolase: gloB (MS0824), gloB (MS0946).
- (R)-S-Lactoylglutathione <=> Methylglyoxal. (R)-S-Lactoylglutathione <=> Glutathione + Methylglyoxal (R02530, EC 4.4.1.5). Catalysed by lactoylglutathione lyase: gloA (MS0597), gloA (MS0703).

[Compounds on the reference map, across all species]
Pyruvate; Acetyl-CoA; Acetate; Oxaloacetate; Succinate; Formate; Thiamin diphosphate; Phosphoenolpyruvate; Malonyl-CoA; Acetaldehyde; Fumarate; (S)-Malate; (S)-Lactate; Acetyl phosphate; (R)-Lactate; Acetoacetyl-CoA; (S)-Lactaldehyde; Ethanol; Methylglyoxal; (R)-Lactaldehyde; (R)-2-Hydroxybutane-1,2,4-tricarboxylate; (R)-2-Ethylmalate; alpha-Isopropylmalate; Acetylenedicarboxylate; (R)-S-Lactoylglutathione; 2-Hydroxyethylenedicarboxylate; 2-(alpha-Hydroxyethyl)thiamine diphosphate; Acetyl adenylate; 2-Propylmalate; Enzyme N6-(lipoyl)lysine; Enzyme N6-(dihydrolipoyl)lysine; [Dihydrolipoyllysine-residue acetyltransferase] S-acetyldihydrolipoyllysine

[Modules complete in this genome]
- Phosphate acetyltransferase-acetate kinase pathway, acetyl-CoA => acetate (M00579)
- CAM (Crassulacean acid metabolism), dark (M00168)
- Pyruvate oxidation, pyruvate => acetyl-CoA (M00307)

[Related pathways]
- Glycolysis / Gluconeogenesis; Citrate cycle (TCA cycle); Fatty acid biosynthesis; Alanine, aspartate and glutamate metabolism; Glycine, serine and threonine metabolism; Valine, leucine and isoleucine biosynthesis; Lysine biosynthesis; Glyoxylate and dicarboxylate metabolism; Propanoate metabolism; Butanoate metabolism; Nicotinate and nicotinamide metabolism
